One subsystem of EMBL GEMs Streptomyces thermoautotrophicus UBT1, a genome-scale metabolic model of Streptomyces thermoautotrophicus UBT1: 7 reactions and 1 gene.
The model file names no subsystems; reactions are grouped by the subsystem or pathway that their identifiers have in BiGG, VMH, KEGG or MetaCyc, so a group may be only a fragment of its pathway.

1. FMN dependent monooxygenase  ethanesulfonate
   O2 + Ethanesulfonate + Flavin mononucleotide reduced -> Acetaldehyde + FMN + H+ + H2O + Sulfite  (cytosol)
   Genes: WP_066885152.1

2. FmnRD dependent monooxygenase  methanesulfonate
   Methanesulfonate + O2 + Flavin mononucleotide reduced -> Formaldehyde + FMN + H+ + H2O + Sulfite  (cytosol)
   Genes: WP_066885152.1

3. FMN dependent monooxygenase  butanesulfonate
   O2 + Butanesulfonate + Flavin mononucleotide reduced -> Butanal + FMN + H+ + H2O + Sulfite  (cytosol)
   Genes: WP_066885152.1

4. FMN dependent monooxygenase  hexanesulfonate
   O2 + Flavin mononucleotide reduced + Hexanesulfonate -> FMN + H+ + H2O + Sulfite + Hexanal  (cytosol)
   Genes: WP_066885152.1

5. FMN dependent monooxygenase  taurine
   O2 + Taurine + Flavin mononucleotide reduced -> FMN + H+ + H2O + Sulfite + Aminoacetaldehyde  (cytosol)
   Genes: WP_066885152.1

6. FMN dependent monooxygenase  sulfoacetate
   O2 + Flavin mononucleotide reduced + Sulfoacetate -> FMN + Glyoxylate + H+ + H2O + Sulfite  (cytosol)
   Genes: WP_066885152.1

7. FMN dependent monooxygenase  isethionate
   O2 + Flavin mononucleotide reduced + Isethionate -> FMN + Glycolaldehyde + H+ + H2O + Sulfite  (cytosol)
   Genes: WP_066885152.1

Subsystem: Phosphate and sulfur